Organism: Pedobacter petrophilus. Proteins placed by automatic annotation (unreviewed entries).

Sub-pathway: phosphatidylethanolamine from CDP-diacylglycerol
Step 2 of 2: phosphatidylserine decarboxylase (EC 4.1.1.65). Genes: psd (GJU39_09985, A0A7K0FXU8)
  a 1,2-diacyl-sn-glycero-3-phospho-L-serine + H(+) = a 1,2-diacyl-sn-glycero-3-phosphoethanolamine + CO2 [RHEA:20828]

Pathway: phosphatidylethanolamine biosynthesis (phospholipid metabolism) in Pedobacter petrophilus.
